Path2Models BMID000000141837: One carbon pool by folate
Organism: Caldicellulosiruptor kronotskyensis (strain DSM 18902 / VKM B-2412 / 2002)
22 reactions and 21 genes.
The model assigns no subsystems; reactions are grouped by the KEGG pathway of their KEGG reaction, so a group may be only a fragment of its pathway. Arrows are two-way because the pipeline did not curate directions.

reaction | equation | compartment | EC | gene rule | PMID
MNXR16754_i: 5,10-methylenetetrahydrofolate,NADPH:dUMP C-methyltransferase | H(+) + (6R)-5,10-methylenetetrahydrofolate + dUMP + NADPH <-> dTMP + NADP(+) + (6S)-5,6,7,8-tetrahydrofolate | intracellular | 2.1.1.148 | Calkro_0613 or MetaCyc_GI5C_628_MONOMER | -
MNXR5095_i: 5,10-Methylenetetrahydrofolate:dUMP C-methyltransferase | (6R)-5,10-methylenetetrahydrofolate + dUMP <-> dTMP + dihydrofolate(2-) | intracellular | 2.1.1.45 | - | -
MNXR1561_i: 5,6,7,8-tetrahydrofolate:NADP+ oxidoreductase | H(+) + dihydrofolate(2-) + NADPH <-> NADP(+) + (6S)-5,6,7,8-tetrahydrofolate | intracellular | 1.5.1.3 | MetaCyc_GI5C_1581_MONOMER | -
MNXR3642_i: 5,10-methylenetetrahydrofolate:NADP+ oxidoreductase | (6R)-5,10-methylenetetrahydrofolate + NADP(+) <-> (6R)-5,10-methenyltetrahydrofolate + NADPH | intracellular | 1.5.1.5 | Calkro_1699 or MetaCyc_GI5C_1742_MONOMER | -
MNXR15637_i: R04326 | H2O + N(1)-(5-phospho-D-ribosyl)glycinamide(1-) + (6R)-5,10-methenyltetrahydrofolate <-> 2 H(+) + N(2)-formyl-N(1)-(5-phospho-D-ribosyl)glycinamide(2-) + (6S)-5,6,7,8-tetrahydrofolate | intracellular | 2.1.2.2 | Calkro_1264 | -
MNXR2551_i: 10-Formyltetrahydrofolate:5'-phosphoribosylglycinamide formyltransferase | H(+) + N(2)-formyl-N(1)-(5-phospho-D-ribosyl)glycinamide(2-) + (6S)-5,6,7,8-tetrahydrofolate <-> 10-formyltetrahydrofolate(2-) + N(1)-(5-phospho-D-ribosyl)glycinamide(1-) | intracellular | 2.1.2.2 | Calkro_1264 or Calkro_0433 or Calkro_1265 or MetaCyc_GI5C_1306_MONOMER | -
MNXR588_i: 10-Formyltetrahydrofolate:5'-phosphoribosyl-5-amino-4-imidazolecarboxamide formyltransferase | 10-formyltetrahydrofolate(2-) + 5-amino-1-(5-phospho-D-ribosyl)imidazole-4-carboxamide(2-) <-> 5-formamido-1-(5-phospho-D-ribosyl)imidazole-4-carboxamide(2-) + (6S)-5,6,7,8-tetrahydrofolate | intracellular | 2.1.2.3 | Calkro_1265 or Calkro_0433 or Calkro_1264 or MetaCyc_GI5C_1307_MONOMER | -
MNXR2619_i: 5,10-Methylenetetrahydrofolate:glycine hydroxymethyltransferase | (6R)-5,10-methylenetetrahydrofolate + H2O + glycine <-> L-serine + (6S)-5,6,7,8-tetrahydrofolate | intracellular | 2.1.2.1 | Calkro_1634 or MetaCyc_GI5C_1675_MONOMER | -
MNXR3495_i: 5-Methyltetrahydrofolate:L-homocysteine S-methyltransferase | L-methionine zwitterion + (6S)-5,6,7,8-tetrahydrofolate <-> homocysteine zwitterion + 5-methyltetrahydrofolate(2-) | intracellular | 2.1.1.13, 2.1.1.14 | Calkro_1902 or Calkro_2296 or Calkro_0302 or Calkro_2295 | -
MNXR8683_i: 5-methyltetrahydrofolate:ferredoxin oxidoreductase | 2 H(+) + 2 reduced ferredoxin + (6R)-5,10-methylenetetrahydrofolate <-> 2 oxidized ferredoxin + 5-methyltetrahydrofolate(2-) | intracellular | 1.5.7.1 | - | -
MNXR15078_i: Trimethylsulfonium:tetrahydrofolate N-methyltransferase | H(+) + 5-methyltetrahydrofolate(2-) + dimethyl sulfide <-> trimethylsulfonium + (6S)-5,6,7,8-tetrahydrofolate | intracellular | 2.1.1.19 | - | -
MNXR55425_i: 10-Formyltetrahydrofolate:L-methionyl-tRNA N-formyltransferase | (6S)-5,6,7,8-tetrahydrofolate + N-formylmethionyl-tRNA(fMet) <-> 10-formyltetrahydrofolate(2-) + Met-tRNA(Met) | intracellular | 2.1.2.9 | Calkro_1654 | -
MNXR3641_i: 5,10-Methenyltetrahydrofolate 5-hydrolase (decyclizing) | H2O + (6R)-5,10-methenyltetrahydrofolate <-> H(+) + 10-formyltetrahydrofolate(2-) | intracellular | 3.5.4.9, 6.3.4.3 | Calkro_1699 or MetaCyc_GI5C_1742_MONOMER | -
MNXR2319_i: Formate:tetrahydrofolate ligase (ADP-forming) | ATP + formate + (6S)-5,6,7,8-tetrahydrofolate <-> 10-formyltetrahydrofolate(2-) + ADP + phosphate | intracellular | 3.5.4.9, 6.3.4.3 | Calkro_0433 or Calkro_1264 or Calkro_1265 or MetaCyc_GI5C_445_MONOMER | -
MNXR2317_i: 10-Formyltetrahydrofolate amidohydrolase | H2O + 10-formyltetrahydrofolate(2-) <-> H(+) + formate + (6S)-5,6,7,8-tetrahydrofolate | intracellular | 3.5.1.10 | - | -
MNXR14750_i: 5,10-Methylenetetrahydrofolate:D-alanine 2-hydroxymethyltransferase | D-alanine zwitterion + (6R)-5,10-methylenetetrahydrofolate + H2O <-> 2-methylserine zwitterion + (6S)-5,6,7,8-tetrahydrofolate | intracellular | 2.1.2.7 | Calkro_1634 | -
MNXR55550_i: S-aminomethyldihydrolipoylprotein:(6S)-tetrahydrofolate aminomethyltransferase (ammonia-forming) | NH4(+) + dihydrolipoylprotein + (6R)-5,10-methylenetetrahydrofolate <-> (6S)-5,6,7,8-tetrahydrofolate + S(8)-aminomethyldihydrolipoylprotein | intracellular | 2.1.2.10 | Calkro_1634 | -
MNXR6198_i: 5-Formiminotetrahydrofolate:glycine N-formiminotransferase | glycine + 5-formimidoyltetrahydrofolate(2-) <-> N-formimidoylglycine zwitterion + (6S)-5,6,7,8-tetrahydrofolate | intracellular | 2.1.2.4 | MetaCyc_GI5C_1586_MONOMER | -
MNXR3644_i: 5-methyltetrahydrofolate:NAD+ oxidoreductase | H(+) + NADH(2-) + (6R)-5,10-methylenetetrahydrofolate <-> 5-methyltetrahydrofolate(2-) + NAD(+) | intracellular | 1.5.1.20 | MetaCyc_GI5C_2353_MONOMER | -
MNXR3643_i: 5,10-methylenetetrahydrofolate:NAD+ oxidoreductase | (6R)-5,10-methylenetetrahydrofolate + NAD(+) <-> NADH(2-) + (6R)-5,10-methenyltetrahydrofolate | intracellular | 1.5.1.15, 1.5.1.5 | Calkro_1699 or MetaCyc_GI5C_1742_MONOMER | -
MNXR55443_i: 5-Formyltetrahydrofolate cyclo-ligase (ADP-forming) | H(+) + ATP + 5-Formyltetrahydrofolate <-> H(+) + (6R)-5,10-methenyltetrahydrofolate + ADP + phosphate | intracellular | 6.3.3.2 | Calkro_1441 | -
MNXR2315_i: 5-Formiminotetrahydrofolate ammonia-lyase (cyclizing) | 2 H(+) + 5-formimidoyltetrahydrofolate(2-) <-> NH4(+) + (6R)-5,10-methenyltetrahydrofolate | intracellular | 4.3.1.4 | - | -